Protein lipoylation via exogenous pathway in Meloidogyne hapla

Class: Protein modification. Proteins placed by automatic annotation (unreviewed entries).

Other members. Genes: A0A1I8BIR9
